Organism: Actinoallomurus bryophytorum. Proteins placed by automatic annotation (unreviewed entries).

Other members. Genes: efp (FB559_0032, A0A543CBV5)

Pathway: polypeptide chain elongation (protein biosynthesis) in Actinoallomurus bryophytorum.
